Organism: Oropetium thomaeum
Source: MapMan bin assignment (PLAZA 5.0)

Scaffold component (2):
Ot_Chr3_gn33824 Ot_Chr5_g02926

Target binding component (11):
Ot_Chr10_gn30242, Ot_Un117_g25809, Ot_Chr4_gn35366, Ot_Chr2_gn32105, Ot_Chr7_gn37931, Ot_Chr7_gn38390, Ot_Chr2_gn32278, Ot_Chr9_g13985, Ot_Chr10_gn30374, Ot_Chr2_gn32277, Ot_Chr1_gn31428

UBQ-E2-recruiting component RBX1 (2):
Ot_Chr1_g19287 Ot_Chr3_g06876

F-BOX substrate adaptor activities (46):
Ot_Chr10_g21898 Ot_Chr10_g24045 Ot_Chr10_gn30352 Ot_Chr1_g04267 Ot_Chr1_g14318 Ot_Chr1_g19081 Ot_Chr2_g06205 Ot_Chr2_g15658 Ot_Chr2_g16343 Ot_Chr2_g17170 Ot_Chr2_g22179 Ot_Chr2_gn33017 Ot_Chr3_g11715 Ot_Chr3_g12651 Ot_Chr3_g12867 Ot_Chr3_g12995 Ot_Chr3_g18000 Ot_Chr3_g18609 Ot_Chr3_g18629 Ot_Chr3_g18651 Ot_Chr4_g00416 Ot_Chr4_g01168 Ot_Chr4_g08418 Ot_Chr4_g22666 Ot_Chr4_gn34860
Ot_Chr4_gn35173 Ot_Chr4_gn35658 Ot_Chr5_g03087 Ot_Chr5_g03415 Ot_Chr5_g03496 Ot_Chr5_g03622 Ot_Chr5_g05050 Ot_Chr5_g05309 Ot_Chr5_gn36116 Ot_Chr6_g02009 Ot_Chr6_g12048 Ot_Chr6_g20891 Ot_Chr7_g10311 Ot_Chr7_g16516 Ot_Chr7_g16741 Ot_Chr9_g13842 Ot_Chr9_g13937 Ot_Chr9_g20287 Ot_Chr9_g20421 Ot_Un117_g25807 Ot_Un140_g03385

Adaptor exchange factor (1):
Ot_Chr1_g18292

MapMan bin: Protein homeostasis > ubiquitin-proteasome system > ubiquitin-fold protein conjugation > Cullin-based ubiquitylation complexes > SKP1-CUL1-FBX (SCF) E3 ubiquitin ligase complexes
Identifier: 19.2.2.8.1
Parent bin: Protein homeostasis > ubiquitin-proteasome system > ubiquitin-fold protein conjugation > Cullin-based ubiquitylation complexes
Child terms with annotated genes: Protein homeostasis > ubiquitin-proteasome system > ubiquitin-fold protein conjugation > Cullin-based ubiquitylation complexes > SKP1-CUL1-FBX (SCF) E3 ubiquitin ligase complexes > scaffold component CUL1/CUL2 (2); Protein homeostasis > ubiquitin-proteasome system > ubiquitin-fold protein conjugation > Cullin-based ubiquitylation complexes > SKP1-CUL1-FBX (SCF) E3 ubiquitin ligase complexes > target protein binding component SKP1/ASK1 (11); Protein homeostasis > ubiquitin-proteasome system > ubiquitin-fold protein conjugation > Cullin-based ubiquitylation complexes > SKP1-CUL1-FBX (SCF) E3 ubiquitin ligase complexes > UBQ-E2-recruiting component RBX1 (2); Protein homeostasis > ubiquitin-proteasome system > ubiquitin-fold protein conjugation > Cullin-based ubiquitylation complexes > SKP1-CUL1-FBX (SCF) E3 ubiquitin ligase complexes > F-BOX substrate adaptor activities (46); Protein homeostasis > ubiquitin-proteasome system > ubiquitin-fold protein conjugation > Cullin-based ubiquitylation complexes > SKP1-CUL1-FBX (SCF) E3 ubiquitin ligase complexes > adaptor protein exchange factor (CAND1) (1)
